# Predicted complex ABHD5-TMEM38B-TRIM59
Organism: Homo sapiens
Complex Portal accession: CPX-12708

Components:
1. TRIM59 (Tripartite motif-containing protein 59, UniProt Q8IWR1)
2. ABHD5 (1-acylglycerol-3-phosphate O-acyltransferase ABHD5, UniProt Q8WTS1)
3. TMEM38B (Trimeric intracellular cation channel type B, UniProt Q9NVV0)

hu.MAP: huMAP3_04572.1
Evidence: machine learning method evidence used in automatic assertion (ECO:0008004)